Hexose metabolism in Chaetorhynchus papuensis

Class: Carbohydrate metabolism. Proteins placed by automatic annotation (unreviewed entries).

Member: hexokinase (EC 2.7.1.1); glucokinase (EC 2.7.1.2). Genes: Hk1_0 (CHAPAP_R04546, A0A7K8IHA5), Hk1_1 (CHAPAP_R04555, A0A7K8IHT7), Hk2_0 (CHAPAP_R07526, A0A7K8IW80)
  D-glucose + ATP = D-glucose 6-phosphate + ADP + H(+) [RHEA:17825]
  a D-hexose + ATP = a D-hexose 6-phosphate + ADP + H(+) [RHEA:22740]
  D-fructose + ATP = D-fructose 6-phosphate + ADP + H(+) [RHEA:16125]
Member: hexokinase (EC 2.7.1.1); glucokinase (EC 2.7.1.2). Genes: Gck (CHAPAP_R07530, A0A7K8IQ38), Hk2_1 (CHAPAP_R03194, A0A7K8IY63)
  D-glucose + ATP = D-glucose 6-phosphate + ADP + H(+) [RHEA:17825]
  a D-hexose + ATP = a D-hexose 6-phosphate + ADP + H(+) [RHEA:22740]
  D-fructose + ATP = D-fructose 6-phosphate + ADP + H(+) [RHEA:16125]
  D-mannose + ATP = D-mannose 6-phosphate + ADP + H(+) [RHEA:11028]
